# Riboflavin metabolism - Verrucomicrobium sp. GAS474
KEGG pathway veg00740
Organism: Verrucomicrobium sp. GAS474 (Prokaryotes > Bacteria > Verrucomicrobiota > Verrucomicrobium)
Projected from a reference pathway through KEGG orthologs, so not all of it need apply to this organism.
Class: Metabolism > Metabolism of cofactors and vitamins

[Riboflavin biosynthesis, plants and bacteria, GTP => riboflavin/FMN/FAD (module M00125, partly present)]
(1) GTP => 2,5-Diamino-6-(5-phospho-D-ribosylamino)pyrimidin-4(3H)-one. GTP + 4 H2O <=> Formate + 2,5-Diamino-6-(5-phospho-D-ribosylamino)pyrimidin-4(3H)-one + 2 Orthophosphate (R00425, EC 3.5.4.25). Catalysed by 3,4-dihydroxy 2-butanone 4-phosphate synthase / GTP cyclohydrolase II: SAMN05444156_0047, SAMN05444156_2341.
(2) 2,5-Diamino-6-(5-phospho-D-ribosylamino)pyrimidin-4(3H)-one => 5-Amino-6-(5'-phosphoribosylamino)uracil. 2,5-Diamino-6-(5-phospho-D-ribosylamino)pyrimidin-4(3H)-one + H2O <=> 5-Amino-6-(5'-phosphoribosylamino)uracil + Ammonia (R03459, EC 3.5.4.26). Catalysed by diaminohydroxyphosphoribosylaminopyrimidine deaminase / 5-amino-6-(5-phosphoribosylamino)uracil reductase: SAMN05444156_2346.
(3) 5-Amino-6-(5'-phosphoribosylamino)uracil => 5-Amino-6-(5'-phospho-D-ribitylamino)uracil. 5-Amino-6-(5'-phospho-D-ribitylamino)uracil + NADP+ <=> 5-Amino-6-(5'-phosphoribosylamino)uracil + NADPH + H+ (R03458, EC 1.1.1.193). Catalysed by diaminohydroxyphosphoribosylaminopyrimidine deaminase / 5-amino-6-(5-phosphoribosylamino)uracil reductase: SAMN05444156_2346.
(4) 5-Amino-6-(5'-phospho-D-ribitylamino)uracil => 5-Amino-6-(1-D-ribitylamino)uracil. Reaction R07280. No gene is listed for this step.
(5) New starting compound: D-Ribulose 5-phosphate => L-3,4-Dihydroxybutan-2-one 4-phosphate. D-Ribulose 5-phosphate <=> L-3,4-Dihydroxybutan-2-one 4-phosphate + Formate (R07281, EC 4.1.99.12). Catalysed by 3,4-dihydroxy 2-butanone 4-phosphate synthase / GTP cyclohydrolase II: SAMN05444156_0047, SAMN05444156_2341.
(6) 5-Amino-6-(1-D-ribitylamino)uracil + L-3,4-Dihydroxybutan-2-one 4-phosphate => 6,7-Dimethyl-8-(D-ribityl)lumazine. 5-Amino-6-(1-D-ribitylamino)uracil + L-3,4-Dihydroxybutan-2-one 4-phosphate <=> 6,7-Dimethyl-8-(D-ribityl)lumazine + 2 H2O + Orthophosphate (R04457, EC 2.5.1.78). Catalysed by 6,7-dimethyl-8-ribityllumazine synthase: SAMN05444156_2342.
(7) 6,7-Dimethyl-8-(D-ribityl)lumazine => Riboflavin. 2 6,7-Dimethyl-8-(D-ribityl)lumazine <=> Riboflavin + 5-Amino-6-(1-D-ribitylamino)uracil (R00066, EC 2.5.1.9). Catalysed by riboflavin synthase: SAMN05444156_2347.
(8) Riboflavin => FMN. ATP + Riboflavin <=> ADP + FMN (R00549, EC 2.7.1.26). Catalysed by riboflavin kinase / FMN adenylyltransferase: SAMN05444156_0730.
(9) FMN => FAD. ATP + FMN <=> Diphosphate + FAD (R00161, EC 2.7.7.2). Catalysed by riboflavin kinase / FMN adenylyltransferase: SAMN05444156_0730.

[Further reactions]
FMN => Riboflavin. FMN + H2O <=> Riboflavin + Orthophosphate (R00548, EC 3.1.3.2). Catalysed by acid phosphatase (class A): SAMN05444156_2353, SAMN05444156_2354, SAMN05444156_3076.
Dimethylallyl phosphate + Reduced FMN => Prenylated FMNH2. Dimethylallyl phosphate + Reduced FMN <=> Prenylated FMNH2 + Orthophosphate (R11225, EC 2.5.1.129). Catalysed by flavin prenyltransferase: SAMN05444156_3062.
Dimethylallyl diphosphate => Dimethylallyl phosphate. Dimethylallyl diphosphate + H2O <=> Dimethylallyl phosphate + Orthophosphate (R12896, EC 3.6.1.-). Catalysed by ADP-ribose diphosphatase: SAMN05444156_2500.
